A KEGG organism pathway
Organism: Leadbetterella byssophila (Prokaryotes > Bacteria > Bacteroidota > Leadbetterella)
Derived from the reference map by orthology, which does not show that the pathway is active here.

[Genes]
* Lbys_0613: enolase [K01689; EC 4.2.1.11]
* Lbys_0940: polyribonucleotide nucleotidyltransferase [K00962; EC 2.7.7.8]
* Lbys_0092: DEAD/DEAH box helicase domain protein [K11927; EC 5.6.2.7]
* Lbys_0388: DEAD/DEAH box helicase domain protein [K11927; EC 5.6.2.7]
* Lbys_2012: DEAD/DEAH box helicase domain protein [K11927; EC 5.6.2.7]
* Lbys_2266: DEAD/DEAH box helicase domain protein [K11927; EC 5.6.2.7]
* Lbys_2844: DEAD/DEAH box helicase domain protein [K11927; EC 5.6.2.7]
* Lbys_2458: RNAse R [K12573; EC 3.1.13.1]
* Lbys_0676: DEAD/DEAH box helicase domain protein [K05592; EC 5.6.2.7]
* Lbys_0471: ATP-dependent DNA helicase RecQ [K03654; EC 5.6.2.4]
* Lbys_1113: ATP-dependent DNA helicase, RecQ family [K03654; EC 5.6.2.4]
* Lbys_3406: transcription termination factor Rho [K03628]
* Lbys_1899: metal dependent phosphohydrolase [K18682; EC 3.1.-.-]
* Lbys_1517: 6-phosphofructokinase [K00850; EC 2.7.1.11]
* Lbys_0731: chaperone protein DnaK [K04043]
* Lbys_1303: chaperonin GroEL [K04077; EC 5.6.1.7]
* Lbys_2691: Polyphosphate kinase [K00937; EC 2.7.4.1]
* Lbys_3330: polynucleotide adenylyltransferase/metal dependent phosphohydrolase [K00974; EC 2.7.7.72, 3.1.3.-, 3.1.4.-]

The pathway described above: RNA degradation - Leadbetterella byssophila
KEGG pathway lby03018
Class: Genetic Information Processing > Folding, sorting and degradation
